Lysine metabolism in Eubacterium plexicaudatum ASF492
Subsystem of AGORA2 Eubacterium plexicaudatum ASF492, a genome-scale metabolic model of Eubacterium plexicaudatum ASF492, version 2.01. It holds 4 reactions and 3 genes.

1. L,L-diaminopimelate aminotransferase (26DAPLLAT), EC 2.6.1.83
   LL-2,6-Diaminoheptanedioate + 2-Oxoglutarate <=> L-glutamate + H2O + H+ + 2,3,4,5-Tetrahydrodipicolinate  (cytosol)
   Genes: C823_RS27555

2. diaminopimelate epimerase (DAPE), EC 5.1.1.7
   LL-2,6-Diaminoheptanedioate <=> meso-2,6-Diaminoheptanedioate  (cytosol)
   Genes: C823_RS27560

3. diaminopimelate decarboxylase (DAPDC), EC 4.1.1.20
   meso-2,6-Diaminoheptanedioate + H+ => CO2 + L-lysine  (cytosol)
   Genes: C823_RS20540

4. L-2-Amino-6-oxopimelate conversion to 2,3,4,5-Tetrahydrodipicolinate (spontaneous) (L2A6ODs)
   L-2-Amino-6-oxopimelate => H2O + H+ + 2,3,4,5-Tetrahydrodipicolinate  (cytosol)